Transport, Inner Membrane in Nitritalea halalkaliphila LW7
Subsystem of EMBL GEMs Nitritalea halalkaliphila LW7, a genome-scale metabolic model of Nitritalea halalkaliphila LW7. It holds 75 reactions and 14 genes.
The model file names no subsystems; reactions are grouped by the subsystem or pathway that their identifiers have in BiGG, VMH, KEGG or MetaCyc, so a group may be only a fragment of its pathway.

reaction | equation | compartment | EC | gene rule | PMID
1,2 diacylglycerol transport via flipping (periplasm to cytoplasm, n-C16:0) | 1,2-Diacyl-sn-glycerol (dihexadecanoyl, n-C16:0) [periplasm] -> 1,2-Diacyl-sn-glycerol (dihexadecanoyl, n-C16:0) [cytosol] | several | - | - | -
2-Acyl-sn-glycero-3-phosphoethanolamine (n-C14:1) transporter via facilitated diffusion (periplasm) | 2-Acyl-sn-glycero-3-phosphoethanolamine (n-C14:1) [periplasm] -> 2-Acyl-sn-glycero-3-phosphoethanolamine (n-C14:1) [cytosol] | several | - | - | -
2-Acyl-sn-glycero-3-phosphoglycerol (n-C14:1) transporter via facilitated diffusion (periplasm) | 2-Acyl-sn-glycero-3-phosphoglycerol (n-C14:1) [periplasm] -> 2-Acyl-sn-glycero-3-phosphoglycerol (n-C14:1) [cytosol] | several | - | - | -
2-Acyl-sn-glycero-3-phosphoglycerol (n-C16:0) transporter via facilitated diffusion (periplasm) | 2-Acyl-sn-glycero-3-phosphoglycerol (n-C16:0) [periplasm] -> 2-Acyl-sn-glycero-3-phosphoglycerol (n-C16:0) [cytosol] | several | - | - | -
2-Acyl-sn-glycero-3-phosphoglycerol (n-C18:0) transporter via facilitated diffusion (periplasm) | 2-Acyl-sn-glycero-3-phosphoglycerol (n-C18:0) [periplasm] -> 2-Acyl-sn-glycero-3-phosphoglycerol (n-C18:0) [cytosol] | several | - | - | -
2-oxobutanoate transport out via proton symport (periplasm) | 2-Oxobutanoate [cytosol] + H+ [cytosol] -> H+ [periplasm] + 2-Oxobutanoate [periplasm] | several | - | - | -
3-hydroxypropionate transport via proton symport (periplasm) | 3-Hydroxypropanoate [cytosol] + H+ [cytosol] -> 3-Hydroxypropanoate [periplasm] + H+ [periplasm] | several | - | - | -
H+/Isovalerate symport (periplasm) | H+ [periplasm] + 3-Methylbutanoic acid [periplasm] -> H+ [cytosol] + 3-Methylbutanoic acid [cytosol] | several | - | WP_009054489.1 | -
Na+/Isovalerate symport (periplasm) | Sodium [periplasm] + 3-Methylbutanoic acid [periplasm] -> Sodium [cytosol] + 3-Methylbutanoic acid [cytosol] | several | - | WP_009054489.1 | -
3OXOADPt LPAREN pp RPAREN | H+ [periplasm] + 3-Oxoadipate [periplasm] <-> H+ [cytosol] + 3-Oxoadipate [cytosol] | several | - | - | -
4 hydroxyphenylacetate transport in via proton symport periplasm | H+ [periplasm] + 4-Hydroxyphenylacetate [periplasm] -> H+ [cytosol] + 4-Hydroxyphenylacetate [cytosol] | several | - | - | -
4-hydroxy-L-threonine transport | H+ [periplasm] + 4-Hydroxy-L-threonine [periplasm] <-> 4-Hydroxy-L-threonine [cytosol] + H+ [cytosol] | several | - | - | -
Acetate reversible transport via proton symport (periplasm) | Acetate [periplasm] + H+ [periplasm] <-> Acetate [cytosol] + H+ [cytosol] | several | - | WP_009054489.1 | -
Na+/Acetate symport (periplasm) | Acetate [periplasm] + Sodium [periplasm] <-> Acetate [cytosol] + Sodium [cytosol] | several | - | WP_009054489.1 | -
Butyrate transport via proton symport, reversible (periplasm) | Butyrate (n-C4:0) [periplasm] + H+ [periplasm] <-> Butyrate (n-C4:0) [cytosol] + H+ [cytosol] | several | - | WP_009054489.1 | -
Butyrate transport via sodium symport (periplasm) | Butyrate (n-C4:0) [periplasm] + Sodium [periplasm] -> Butyrate (n-C4:0) [cytosol] + Sodium [cytosol] | several | - | WP_009054489.1 | -
Choline transport via proton symport (periplasm) | Choline [periplasm] + H+ [periplasm] -> Choline [cytosol] + H+ [cytosol] | several | - | WP_009057147.1 | -
CO2 transporter via diffusion (periplasm) | CO2 [periplasm] <-> CO2 [cytosol] | several | - | none (spontaneous) | -
D-arabinose transport via proton antiport (periplasm) | H+ [periplasm] + D Arabinose [cytosol] -> H+ [cytosol] + D Arabinose [periplasm] | several | - | WP_009053067.1 | -
Ethanol reversible transport via diffusion (periplasm) | Ethanol [periplasm] <-> Ethanol [cytosol] | several | - | none (spontaneous) | -
Iron (II) transport via ABC system (GTP) (periplasm) | GTP [cytosol] + H2O [cytosol] + Fe2+ [periplasm] -> Fe2+ [cytosol] + GDP [cytosol] + H+ [cytosol] + Phosphate [cytosol] | several | - | WP_040671087.1 | -
Iron (III) transport via ABC system (GTP) (periplasm) | GTP [cytosol] + H2O [cytosol] + Fe3+ [periplasm] -> Fe3+ [cytosol] + GDP [cytosol] + H+ [cytosol] + Phosphate [cytosol] | several | - | WP_040671087.1 | -
Enterochelin transport2 via ABC system periplasm | ATP [cytosol] + Enterochelin [cytosol] + H2O [cytosol] -> ADP [cytosol] + H+ [cytosol] + Phosphate [cytosol] + Enterochelin [periplasm] | several | - | WP_009053101.1 | -
Sn-glycerol-3-phosphoethanolamine transport via ABC system (periplasm) | ATP [cytosol] + H2O [cytosol] + Sn-Glycero-3-phosphoethanolamine [periplasm] -> ADP [cytosol] + Sn-Glycero-3-phosphoethanolamine [cytosol] + H+ [cytosol] + Phosphate [cytosol] | several | - | - | -
Sn-glycerol-3-phosphoglycerol transport via ABC system (periplasm) | ATP [cytosol] + H2O [cytosol] + Glycerophosphoglycerol [periplasm] -> ADP [cytosol] + Glycerophosphoglycerol [cytosol] + H+ [cytosol] + Phosphate [cytosol] | several | - | - | -
D-glucose transport in via proton symport (periplasm) | D-Glucose [periplasm] + H+ [periplasm] -> D-Glucose [cytosol] + H+ [cytosol] | several | - | WP_009053786.1 | -
D-glucuronate transport via proton symport, reversible (periplasm) | D-Glucuronate [periplasm] + H+ [periplasm] <-> D-Glucuronate [cytosol] + H+ [cytosol] | several | - | - | -
L-glutamine transport via ABC system (periplasm) | ATP [cytosol] + H2O [cytosol] + L-Glutamine [periplasm] -> ADP [cytosol] + L-Glutamine [cytosol] + H+ [cytosol] + Phosphate [cytosol] | several | 3.6.3.21 | - | -
Glycerol-3-phosphate : phosphate antiporter (periplasm) | Phosphate [cytosol] + Glycerol 3-phosphate [periplasm] -> Glycerol 3-phosphate [cytosol] + Phosphate [periplasm] | several | - | - | -
Glycerol transport via channel (periplasm) | Glycerol [cytosol] <-> Glycerol [periplasm] | several | - | none (spontaneous) | -
H2O transport via diffusion (periplasm) | H2O [periplasm] <-> H2O [cytosol] | several | - | none (spontaneous) | -
Hexanoate transport via proton symport, reversible (periplasm) | H+ [periplasm] + Hexanoate (n-C6:0) [periplasm] <-> H+ [cytosol] + Hexanoate (n-C6:0) [cytosol] | several | - | - | -
L-isoleucine reversible transport via proton symport (periplasm) | H+ [periplasm] + L-Isoleucine [periplasm] <-> H+ [cytosol] + L-Isoleucine [cytosol] | several | - | - | -
Na+/myo-inositol symporter (periplasm) | Myo-Inositol [periplasm] + Sodium [periplasm] -> Myo-Inositol [cytosol] + Sodium [cytosol] | several | - | WP_009054944.1 | -
KDO(2)-lipid IV A transport via ABC system (periplasm) | ATP [cytosol] + H2O [cytosol] + KDO(2)-lipid IV(A) [cytosol] -> ADP [cytosol] + H+ [cytosol] + Phosphate [cytosol] + KDO(2)-lipid IV(A) [periplasm] | several | - | WP_009053340.1 | -
Melibiose transport in via symport (periplasm) | H+ [periplasm] + Melibiose [periplasm] -> H+ [cytosol] + Melibiose [cytosol] | several | - | - | -
Methanol reversible transport via diffusion (periplasm) | Methanol [periplasm] <-> Methanol [cytosol] | several | - | none (spontaneous) | -
Manganese (Mn+2) transport in via proton symport (periplasm) | H+ [periplasm] + Mn2+ [periplasm] -> H+ [cytosol] + Mn2+ [cytosol] | several | - | WP_083836447.1 | -
Oxalate:Formate antiporter (periplasm) | Formate [cytosol] + Oxalate [periplasm] <-> Oxalate [cytosol] + Formate [periplasm] | several | - | - | -
Phosphatidate transport via ABC system (n-C12:0, periplasm) | ATP [cytosol] + H2O [cytosol] + 1,2-didodecanoyl-sn-glycerol 3-phosphate [cytosol] -> ADP [cytosol] + H+ [cytosol] + Phosphate [cytosol] + 1,2-didodecanoyl-sn-glycerol 3-phosphate [periplasm] | several | - | WP_009053340.1 | -
Phosphatidate transport via ABC system (n-C14:0, periplasm) | ATP [cytosol] + H2O [cytosol] + 1,2-ditetradecanoyl-sn-glycerol 3-phosphate [cytosol] -> ADP [cytosol] + H+ [cytosol] + Phosphate [cytosol] + 1,2-ditetradecanoyl-sn-glycerol 3-phosphate [periplasm] | several | - | WP_009053340.1 | -
Phosphatidate transport via ABC system (n-C14:1, periplasm) | ATP [cytosol] + H2O [cytosol] + 1,2-ditetradec-7-enoyl-sn-glycerol 3-phosphate [cytosol] -> ADP [cytosol] + H+ [cytosol] + Phosphate [cytosol] + 1,2-ditetradec-7-enoyl-sn-glycerol 3-phosphate [periplasm] | several | - | WP_009053340.1 | -
Phosphatidate transport via ABC system (n-C16:0, periplasm) | ATP [cytosol] + H2O [cytosol] + 1,2-dihexadecanoyl-sn-glycerol 3-phosphate [cytosol] -> ADP [cytosol] + H+ [cytosol] + Phosphate [cytosol] + 1,2-dihexadecanoyl-sn-glycerol 3-phosphate [periplasm] | several | - | WP_009053340.1 | -
Phosphatidate transport via ABC system (n-C16:1, periplasm) | ATP [cytosol] + H2O [cytosol] + 1,2-dihexadec-9-enoyl-sn-glycerol 3-phosphate [cytosol] -> ADP [cytosol] + H+ [cytosol] + Phosphate [cytosol] + 1,2-dihexadec-9-enoyl-sn-glycerol 3-phosphate [periplasm] | several | - | WP_009053340.1 | -
Phosphatidate transport via ABC system (n-C18:0, periplasm) | ATP [cytosol] + H2O [cytosol] + 1,2-dioctadecanoyl-sn-glycerol 3-phosphate [cytosol] -> ADP [cytosol] + H+ [cytosol] + Phosphate [cytosol] + 1,2-dioctadecanoyl-sn-glycerol 3-phosphate [periplasm] | several | - | WP_009053340.1 | -
Phosphatidate transport via ABC system (n-C18:1, periplasm) | ATP [cytosol] + H2O [cytosol] + 1,2-dioctadec-11-enoyl-sn-glycerol 3-phosphate [cytosol] -> ADP [cytosol] + H+ [cytosol] + Phosphate [cytosol] + 1,2-dioctadec-11-enoyl-sn-glycerol 3-phosphate [periplasm] | several | - | WP_009053340.1 | -
Phenylacetic acid transport via sodium symport MSF | Sodium [periplasm] + Phenylacetic acid [periplasm] <-> Sodium [cytosol] + Phenylacetic acid [cytosol] | several | - | - | -
Phosphatidylethanolamine transport via ABC system (n-C12:0, periplasm) | ATP [cytosol] + H2O [cytosol] + Phosphatidylethanolamine (didodecanoyl, n-C12:0) [cytosol] -> ADP [cytosol] + H+ [cytosol] + Phosphate [cytosol] + Phosphatidylethanolamine (didodecanoyl, n-C12:0) [periplasm] | several | - | WP_009053340.1 | -
Phosphatidylethanolamine transport via ABC system (n-C14:0, periplasm) | ATP [cytosol] + H2O [cytosol] + Phosphatidylethanolamine (ditetradecanoyl, n-C14:0) [cytosol] -> ADP [cytosol] + H+ [cytosol] + Phosphate [cytosol] + Phosphatidylethanolamine (ditetradecanoyl, n-C14:0) [periplasm] | several | - | WP_009053340.1 | -
Phosphatidylethanolamine transport via ABC system (n-C14:1, periplasm) | ATP [cytosol] + H2O [cytosol] + Phosphatidylethanolamine (ditetradec-7-enoyl, n-C14:1) [cytosol] -> ADP [cytosol] + H+ [cytosol] + Phosphate [cytosol] + Phosphatidylethanolamine (ditetradec-7-enoyl, n-C14:1) [periplasm] | several | - | WP_009053340.1 | -
Phosphatidylethanolamine transport via ABC system (n-C16:0, periplasm) | ATP [cytosol] + H2O [cytosol] + Phosphatidylethanolamine (dihexadecanoyl, n-C16:0) [cytosol] -> ADP [cytosol] + H+ [cytosol] + Phosphate [cytosol] + Phosphatidylethanolamine (dihexadecanoyl, n-C16:0) [periplasm] | several | - | WP_009053340.1 | -
Phosphatidylethanolamine transport via ABC system (n-C16:1, periplasm) | ATP [cytosol] + H2O [cytosol] + Phosphatidylethanolamine (dihexadec-9enoyl, n-C16:1) [cytosol] -> ADP [cytosol] + H+ [cytosol] + Phosphate [cytosol] + Phosphatidylethanolamine (dihexadec-9enoyl, n-C16:1) [periplasm] | several | - | WP_009053340.1 | -
Phosphatidylethanolamine transport via ABC system (n-C18:0, periplasm) | ATP [cytosol] + H2O [cytosol] + Phosphatidylethanolamine (dioctadecanoyl, n-C18:0) [cytosol] -> ADP [cytosol] + H+ [cytosol] + Phosphate [cytosol] + Phosphatidylethanolamine (dioctadecanoyl, n-C18:0) [periplasm] | several | - | WP_009053340.1 | -
Phosphatidylethanolamine transport via ABC system (n-C18:1, periplasm) | ATP [cytosol] + H2O [cytosol] + Phosphatidylethanolamine (dioctadec-11-enoyl, n-C18:1) [cytosol] -> ADP [cytosol] + H+ [cytosol] + Phosphate [cytosol] + Phosphatidylethanolamine (dioctadec-11-enoyl, n-C18:1) [periplasm] | several | - | WP_009053340.1 | -
Phosphatidylglycerol transport via ABC system (n-C12:0, periplasm) | ATP [cytosol] + H2O [cytosol] + Phosphatidylglycerol (didodecanoyl, n-C12:0) [cytosol] -> ADP [cytosol] + H+ [cytosol] + Phosphate [cytosol] + Phosphatidylglycerol (didodecanoyl, n-C12:0) [periplasm] | several | - | WP_009053340.1 | -
Phosphatidylglycerol transport via ABC system (n-C14:0, periplasm) | ATP [cytosol] + H2O [cytosol] + Phosphatidylglycerol (ditetradecanoyl, n-C14:0) [cytosol] -> ADP [cytosol] + H+ [cytosol] + Phosphate [cytosol] + Phosphatidylglycerol (ditetradecanoyl, n-C14:0) [periplasm] | several | - | WP_009053340.1 | -
Phosphatidylglycerol transport via ABC system (n-C14:1, periplasm) | ATP [cytosol] + H2O [cytosol] + Phosphatidylglycerol (ditetradec-7-enoyl, n-C14:1) [cytosol] -> ADP [cytosol] + H+ [cytosol] + Phosphate [cytosol] + Phosphatidylglycerol (ditetradec-7-enoyl, n-C14:1) [periplasm] | several | - | WP_009053340.1 | -
Phosphatidylglycerol transport via ABC system (n-C16:0, periplasm) | ATP [cytosol] + H2O [cytosol] + Phosphatidylglycerol (dihexadecanoyl, n-C16:0) [cytosol] -> ADP [cytosol] + H+ [cytosol] + Phosphate [cytosol] + Phosphatidylglycerol (dihexadecanoyl, n-C16:0) [periplasm] | several | - | WP_009053340.1 | -
Phosphatidylglycerol transport via ABC system (n-C16:1, periplasm) | ATP [cytosol] + H2O [cytosol] + Phosphatidylglycerol (dihexadec-9-enoyl, n-C16:1) [cytosol] -> ADP [cytosol] + H+ [cytosol] + Phosphate [cytosol] + Phosphatidylglycerol (dihexadec-9-enoyl, n-C16:1) [periplasm] | several | - | WP_009053340.1 | -
Phosphatidylglycerol transport via ABC system (n-C18:0, periplasm) | ATP [cytosol] + H2O [cytosol] + Phosphatidylglycerol (dioctadecanoyl, n-C18:0) [cytosol] -> ADP [cytosol] + H+ [cytosol] + Phosphate [cytosol] + Phosphatidylglycerol (dioctadecanoyl, n-C18:0) [periplasm] | several | - | WP_009053340.1 | -
Phosphatidylglycerol transport via ABC system (n-C18:1, periplasm) | ATP [cytosol] + H2O [cytosol] + Phosphatidylglycerol (dioctadec-11-enoyl, n-C18:1) [cytosol] -> ADP [cytosol] + H+ [cytosol] + Phosphate [cytosol] + Phosphatidylglycerol (dioctadec-11-enoyl, n-C18:1) [periplasm] | several | - | WP_009053340.1 | -
Phosphatidylglycerophosphate transport via ABC system (n-C12:0, periplasm) | ATP [cytosol] + H2O [cytosol] + Phosphatidylglycerophosphate (didodecanoyl, n-C12:0) [cytosol] -> ADP [cytosol] + H+ [cytosol] + Phosphate [cytosol] + Phosphatidylglycerophosphate (didodecanoyl, n-C12:0) [periplasm] | several | - | WP_009053340.1 | -
Phosphatidylglycerophosphate transport via ABC system (n-C14:0, periplasm) | ATP [cytosol] + H2O [cytosol] + Phosphatidylglycerophosphate (ditetradecanoyl, n-C14:0) [cytosol] -> ADP [cytosol] + H+ [cytosol] + Phosphate [cytosol] + Phosphatidylglycerophosphate (ditetradecanoyl, n-C14:0) [periplasm] | several | - | WP_009053340.1 | -
Phosphatidylglycerophosphate transport via ABC system (n-C18:0, periplasm) | ATP [cytosol] + H2O [cytosol] + Phosphatidylglycerophosphate (dioctadecanoyl, n-C18:0) [cytosol] -> ADP [cytosol] + H+ [cytosol] + Phosphate [cytosol] + Phosphatidylglycerophosphate (dioctadecanoyl, n-C18:0) [periplasm] | several | - | WP_009053340.1 | -
H+/Propionate symporter (periplasm) | H+ [periplasm] + Propionate (n-C3:0) [periplasm] -> H+ [cytosol] + Propionate (n-C3:0) [cytosol] | several | - | WP_009054489.1 | -
Na+/Propionate symporter (periplasm) | Sodium [periplasm] + Propionate (n-C3:0) [periplasm] -> Sodium [cytosol] + Propionate (n-C3:0) [cytosol] | several | - | WP_009053678.1 or WP_009054489.1 | -
L-proline reversible transport via proton symport (periplasm) | H+ [periplasm] + L-Proline [periplasm] <-> H+ [cytosol] + L-Proline [cytosol] | several | - | - | -
Na+/Proline-L symporter (periplasm) | Sodium [periplasm] + L-Proline [periplasm] -> Sodium [cytosol] + L-Proline [cytosol] | several | - | WP_009053678.1 | -
Pyruvate reversible transport via proton symport (periplasm) | H+ [periplasm] + Pyruvate [periplasm] <-> H+ [cytosol] + Pyruvate [cytosol] | several | - | WP_009054489.1 | -
Pyruvate transport via sodium symport | Sodium [periplasm] + Pyruvate [periplasm] -> Sodium [cytosol] + Pyruvate [cytosol] | several | - | WP_009054489.1 | -
Salmochelin S4 transport via ABC system periplasm | ATP [cytosol] + H2O [cytosol] + Salmochelin-S4 [cytosol] -> ADP [cytosol] + H+ [cytosol] + Phosphate [cytosol] + Salmochelin-S4 [periplasm] | several | - | WP_009053101.1 | -
Taurine transport via ABC system (periplasm) | ATP [cytosol] + H2O [cytosol] + Taurine [periplasm] -> ADP [cytosol] + H+ [cytosol] + Phosphate [cytosol] + Taurine [cytosol] | several | 3.6.3.36 | - | -
L-valine reversible transport via proton symport (periplasm) | H+ [periplasm] + L-Valine [periplasm] <-> H+ [cytosol] + L-Valine [cytosol] | several | - | - | -
Indole transport via proton symport, irreversible (periplasm) | H+ [cytosol] + Indole [cytosol] -> H+ [periplasm] + Indole [periplasm] | several | - | WP_009056841.1 or WP_083836468.1 or (WP_009055500.1 and WP_083836468.1) or (WP_009055500.1 and WP_009056842.1 and WP_083836468.1) | -
Indole transport via proton symport, reversible (periplasm) | H+ [periplasm] + Indole [periplasm] <-> H+ [cytosol] + Indole [cytosol] | several | - | - | -

Genes: WP_009054489.1, WP_009057147.1, WP_009053067.1, WP_040671087.1, WP_009053101.1, WP_009053786.1, WP_009056841.1, WP_083836468.1, WP_009055500.1, WP_009056842.1, WP_009054944.1, WP_009053340.1, WP_083836447.1, WP_009053678.1